AGORA2 Clostridium senegalense JC122: Peptide metabolism
Organism: Clostridium senegalense JC122
18 reactions and 5 genes.

1. Hydrolysis of L-alanyl-L-aspartate (ALAASP1c), EC 3.4.11.23
   L-alanyl-L-aspartate + H2O <=> L-alanine + L-aspartate  (cytosol)
   Genes: (CSGHG_RS11360 or CSGHG_RS17140) or (CSGHG_RS02240 or CSGHG_RS17650) or CSGHG_RS08590

2. Hydrolysis of L-alanyl-L-glutamine (ALAGLN1c), EC 3.4.11.23
   L-alanyl-L-glutamine + H2O <=> L-alanine + L-glutamine  (cytosol)
   Genes: (CSGHG_RS11360 or CSGHG_RS17140) or (CSGHG_RS17650 or CSGHG_RS02240) or CSGHG_RS08590

3. Hydrolysis of L-alanyl-L-glutamate (ALAGLU1c), EC 3.4.11.23
   L-alanyl-L-glutamate + H2O <=> L-alanine + L-glutamate  (cytosol)
   Genes: (CSGHG_RS17140 or CSGHG_RS11360) or (CSGHG_RS17650 or CSGHG_RS02240) or CSGHG_RS08590

4. Hydrolysis of L-alanylglycine (ALAGLY1c), EC 3.4.11.23
   L-alanylglycine + H2O <=> L-alanine + Glycine  (cytosol)
   Genes: (CSGHG_RS17140 or CSGHG_RS11360) or (CSGHG_RS02240 or CSGHG_RS17650) or CSGHG_RS08590

5. Hydrolysis of L-alanyl-L-histidine (ALAHIS1c), EC 3.4.11.23
   L-alanyl-L-histidine + H2O <=> L-alanine + L-histidine  (cytosol)
   Genes: (CSGHG_RS11360 or CSGHG_RS17140) or (CSGHG_RS17650 or CSGHG_RS02240) or CSGHG_RS08590

6. Hydrolysis of L-alanyl-L-leucine (ALALEU1c), EC 3.4.11.23
   L-alanyl-L-leucine + H2O <=> L-alanine + L-leucine  (cytosol)
   Genes: (CSGHG_RS17140 or CSGHG_RS11360) or (CSGHG_RS17650 or CSGHG_RS02240) or CSGHG_RS08590

7. Hydrolysis of L-alanyl-L-threonine (ALATHR1c), EC 3.4.11.23
   L-alanyl-L-threonine + H2O <=> L-alanine + L-threonine  (cytosol)
   Genes: (CSGHG_RS11360 or CSGHG_RS17140) or (CSGHG_RS17650 or CSGHG_RS02240) or CSGHG_RS08590

8. Hydrolysis of L-methionyl-L-alanine (METALA1c), EC 3.4.11.23
   H2O + L-methionyl-L-alanine <=> L-alanine + L-methionine  (cytosol)
   Genes: (CSGHG_RS17140 or CSGHG_RS11360) or (CSGHG_RS02240 or CSGHG_RS17650) or CSGHG_RS08590

9. Hydrolysis of Glycyl-L-methionine (GLYMET1c), EC 3.4.11.23
   Glycyl-L-methionine + H2O <=> Glycine + L-methionine  (cytosol)
   Genes: (CSGHG_RS11360 or CSGHG_RS17140) or (CSGHG_RS17650 or CSGHG_RS02240) or CSGHG_RS08590

10. Hydrolysis of Glycyl-L-asparagine (GLYASN1c), EC 3.4.11.23
   Glycyl-L-asparagine + H2O <=> L-asparagine + Glycine  (cytosol)
   Genes: (CSGHG_RS17140 or CSGHG_RS11360) or (CSGHG_RS17650 or CSGHG_RS02240) or CSGHG_RS08590

11. Hydrolysis of Glycyl-L-aspartate (GLYASP1c), EC 3.4.11.23
   Glycyl-L-aspartate + H2O <=> L-aspartate + Glycine  (cytosol)
   Genes: (CSGHG_RS11360 or CSGHG_RS17140) or (CSGHG_RS17650 or CSGHG_RS02240) or CSGHG_RS08590

12. Hydrolysis of Glycyl-L-glutamine (GLYGLN1c), EC 3.4.11.23
   Glycyl-L-glutamine + H2O <=> L-glutamine + Glycine  (cytosol)
   Genes: (CSGHG_RS11360 or CSGHG_RS17140) or (CSGHG_RS02240 or CSGHG_RS17650) or CSGHG_RS08590

13. Hydrolysis of Glycyl-L-glutamate (GLYGLU1c), EC 3.4.11.23
   Glycyl-L-glutamate + H2O <=> L-glutamate + Glycine  (cytosol)
   Genes: (CSGHG_RS11360 or CSGHG_RS17140) or (CSGHG_RS17650 or CSGHG_RS02240) or CSGHG_RS08590

14. Hydrolysis of Glycylleucine (GLYLEUHYDROc), EC 3.4.11.2
   Glycylleucine + H2O <=> Glycine + L-leucine  (cytosol)
   Genes: (CSGHG_RS11360 or CSGHG_RS17140) or (CSGHG_RS02240 or CSGHG_RS17650) or CSGHG_RS08590

15. Hydrolysis of Glycylphenylalanine (GLYPHEHYc), EC 3.4.11.2
   Glycylphenylalanine + H2O <=> Glycine + L-phenylalanine  (cytosol)
   Genes: (CSGHG_RS11360 or CSGHG_RS17140) or (CSGHG_RS02240 or CSGHG_RS17650) or CSGHG_RS08590

16. Hydrolysis of Prolylglycine (GLYPROPRO1c), EC 3.4.13.18
   Glycylproline + H2O <=> Glycine + L-proline  (cytosol)
   Genes: (CSGHG_RS17140 or CSGHG_RS11360) or (CSGHG_RS17650 or CSGHG_RS02240) or CSGHG_RS08590

17. Hydrolysis of Glycyl-L-tyrosine (GLYTYR1c), EC 3.4.11.23
   Glycyl-L-tyrosine + H2O <=> Glycine + L-tyrosine  (cytosol)
   Genes: (CSGHG_RS11360 or CSGHG_RS17140) or (CSGHG_RS02240 or CSGHG_RS17650) or CSGHG_RS08590

18. Gly-Cys aminopeptidase (AMPTASEGC)
   Gly-Cys + H2O => L-cysteine + Glycine  (cytosol)
   Genes: (CSGHG_RS17140 or CSGHG_RS11360) or (CSGHG_RS02240 or CSGHG_RS17650) or CSGHG_RS08590